Organism: Carica papaya
Source: MapMan bin assignment (PLAZA 5.0)

Genes assigned to this bin (4):
Cpa.g.sc176.30, Cpa.g.sc30.123, Cpa.g.sc30.125, Cpa.g.sc30.124

MapMan bin: Cell wall organisation > pectin > modification and degradation > polygalacturonase activities > polygalacturonase (QRT3)
Identifier: 21.3.5.1.2
Parent bin: Cell wall organisation > pectin > modification and degradation > polygalacturonase activities
